Organism: Microbacter sp. GSS18, genome GCA_029319145.1 (Bacteroidota); 5 of 7 orthologous groups of one pathway present.

- NrdD, Anaerobic ribonucleoside-triphosphate reductase (COG1328; EC 1.1.98.6): P0L94_06590 (WES65735.1, 613 aa)
  a ribonucleoside 5'-triphosphate + formate + H(+) = a 2'-deoxyribonucleoside 5'-triphosphate + CO2 + H2O
- Dcd, dCTP deaminase (COG0717; EC 3.5.4.13): P0L94_13605 (WES63494.1, 201 aa)
  dCTP + H2O + H(+) = dUTP + NH4(+)
- Dut, dUTP pyrophosphatase (dUTPase) (COG0756; EC 3.6.1.23): P0L94_04880 (WES65406.1, 150 aa)
  dUTP + H2O = dUMP + diphosphate + H(+)
- ThyA, Thymidylate synthase (COG0207; EC 2.1.1.45): P0L94_07065 (WES66299.1, 265 aa), P0L94_16715 (WES64097.1, 428 aa)
  dUMP + (6R)-5,10-methylene-5,6,7,8-tetrahydrofolate = 7,8-dihydrofolate + dTMP
- Tmk, Thymidylate kinase (COG0125; EC 2.7.4.9): P0L94_01360 (WES64731.1, 223 aa)
  dTMP + ATP = dTDP + ADP
Not found in this genome: Dut2 (COG4508), ThyX (COG1351)

Pathway or system: Thymidylate biosynthesis.
